# DNA damage response > nucleotide excision repair (NER) > transcription-coupled nucleotide excision repair (TC-NER) > DNA repair protein (CSA)

Organism: Eucalyptus grandis
Source: MapMan bin assignment (PLAZA 5.0)

Genes assigned to this bin (1):
- LOC104447788 (WD repeat-containing protein ATCSA-1)

Identifier: 14.6.2.1
Parent bin: DNA damage response > nucleotide excision repair (NER) > transcription-coupled nucleotide excision repair (TC-NER)
